# Mycolic acid biosynthesis - Thermoanaerobacter mathranii
KEGG pathway tmt00074
Organism: Thermoanaerobacter mathranii (Prokaryotes > Bacteria > Clostridia > Thermoanaerobacter)
Projected from a reference pathway through KEGG orthologs, so not all of it need apply to this organism.
Class: Metabolism > Lipid metabolism

Reactions:
- Malonyl-CoA + Acyl-carrier protein => Malonyl-[acyl-carrier protein]. Malonyl-CoA + Acyl-carrier protein <=> CoA + Malonyl-[acyl-carrier protein] (R01626, EC 2.3.1.39). Catalysed by [acyl-carrier-protein] S-malonyltransferase: Tmath_1331.
- Apo-[acyl-carrier protein] => Acyl-carrier protein. CoA + Apo-[acyl-carrier protein] <=> Adenosine 3',5'-bisphosphate + Acyl-carrier protein (R01625, EC 2.7.8.7). Catalysed by holo-[acyl-carrier protein] synthase: Tmath_1834.

Other genes on the map:
- Tmath_1329: acyl carrier protein [K02078]
